Pathway: Pentose phosphate pathway - Plasmodium relictum
KEGG pathway prel00030
Organism: Plasmodium relictum (Eukaryotes > Protists > Alveolates > Apicomplexans)
Derived from the reference map by orthology, which does not show that the pathway is active here.
Class: Metabolism > Carbohydrate metabolism

The pentose phosphate pathway is a process of glucose turnover that produces NADPH as reducing equivalents and pentoses as essential parts of nucleotides. There are two different phases in the pathway. One is irreversible oxidative phase in which glucose-6P is converted to ribulose-5P by oxidative decarboxylation, and NADPH is generated. The other is reversible non-oxidative phase in which phosphorylated sugars are interconverted to generate xylulose-5P, ribulose-5P, and ribose-5P. Phosphoribosyl pyrophosphate (PRPP) formed from ribose-5P is an activated compound used in the biosynthesis of histidine and purine/pyrimidine nucleotides. This pathway map also shows the Entner-Doudoroff pathway where 6-P-gluconate is dehydrated and then cleaved into pyruvate and glyceraldehyde-3P.

## Pentose phosphate pathway, oxidative phase, glucose-6P => ribulose-5P (module M00006, complete in this genome)
Step 1: beta-D-Glucose 6-phosphate => D-Glucono-1,5-lactone 6-phosphate. beta-D-Glucose 6-phosphate + NADP+ <=> D-Glucono-1,5-lactone 6-phosphate + NADPH + H+ (R02736, EC 1.1.1.363, 1.1.1.49). Catalysed by glucose-6-phosphate 1-dehydrogenase: G6PDH (PRELSG_1227200). Alternatively: beta-D-Glucose 6-phosphate + NAD+ <=> D-Glucono-1,5-lactone 6-phosphate + NADH + H+ (R10907, EC 1.1.1.363). Catalysed by glucose-6-phosphate 1-dehydrogenase: G6PDH.
Step 2: D-Glucono-1,5-lactone 6-phosphate => 6-Phospho-D-gluconate. D-Glucono-1,5-lactone 6-phosphate + H2O <=> 6-Phospho-D-gluconate (R02035, EC 3.1.1.31). Catalysed by 6-phosphogluconolactonase: G6PDH.
Step 3: 6-Phospho-D-gluconate => D-Ribulose 5-phosphate. 6-Phospho-D-gluconate + NADP+ <=> D-Ribulose 5-phosphate + CO2 + NADPH + H+ (R01528, EC 1.1.1.44). Catalysed by 6-phosphogluconate dehydrogenase: PRELSG_1226300. Alternatively: 6-Phospho-D-gluconate + NAD+ <=> D-Ribulose 5-phosphate + CO2 + NADH + H+ (R10221, EC 1.1.1.343). Catalysed by 6-phosphogluconate dehydrogenase: PRELSG_1226300.

## Pentose phosphate pathway (Pentose phosphate cycle) (module M00004, partly present)
Step 1: beta-D-Glucose 6-phosphate => D-Glucono-1,5-lactone 6-phosphate. Reaction R02736 (G6PDH), as in step 1 of module M00006. Alternatively: Reaction R10907 (G6PDH), as in step 1 of module M00006.
Step 2: D-Glucono-1,5-lactone 6-phosphate => 6-Phospho-D-gluconate. Reaction R02035 (G6PDH), as in step 2 of module M00006.
Step 3: 6-Phospho-D-gluconate => D-Ribulose 5-phosphate. Reaction R01528 (PRELSG_1226300), as in step 3 of module M00006. Alternatively: Reaction R10221 (PRELSG_1226300), as in step 3 of module M00006.
Step 4: D-Ribulose 5-phosphate <=> D-Xylulose 5-phosphate (R01529, EC 5.1.3.1). Catalysed by ribulose-phosphate 3-epimerase: PRELSG_1435600.
Step 5: From the product of step 3: D-Ribulose 5-phosphate <=> D-Ribose 5-phosphate. D-Ribose 5-phosphate <=> D-Ribulose 5-phosphate (R01056, EC 5.3.1.6). Catalysed by ribose 5-phosphate isomerase A: PRELSG_1017300.
Step 6: D-Ribose 5-phosphate + D-Xylulose 5-phosphate <=> Sedoheptulose 7-phosphate + D-Glyceraldehyde 3-phosphate. Sedoheptulose 7-phosphate + D-Glyceraldehyde 3-phosphate <=> D-Ribose 5-phosphate + D-Xylulose 5-phosphate (R01641, EC 2.2.1.1). Catalysed by transketolase: TK (PRELSG_1137500).
Step 7: Sedoheptulose 7-phosphate + D-Glyceraldehyde 3-phosphate <=> D-Erythrose 4-phosphate + D-Fructose 6-phosphate. Reaction R08575. No gene is listed for this step.
Step 8: D-Erythrose 4-phosphate + D-Xylulose 5-phosphate <=> D-Fructose 6-phosphate + D-Glyceraldehyde 3-phosphate. D-Fructose 6-phosphate + D-Glyceraldehyde 3-phosphate <=> D-Erythrose 4-phosphate + D-Xylulose 5-phosphate (R01067, EC 2.2.1.1). Catalysed by transketolase: TK.
Step 9: D-Fructose 6-phosphate <=> alpha-D-Glucose 6-phosphate. alpha-D-Glucose 6-phosphate <=> D-Fructose 6-phosphate (R13199, EC 5.3.1.9). Catalysed by glucose-6-phosphate isomerase: GPI (PRELSG_1315100).
Step 10: alpha-D-Glucose 6-phosphate <=> beta-D-Glucose 6-phosphate (R02739, EC 5.3.1.9). Catalysed by glucose-6-phosphate isomerase: GPI.

## Further reactions
  D-Fructose 6-phosphate => D-Fructose 1,6-bisphosphate. ATP + D-Fructose 6-phosphate <=> ADP + D-Fructose 1,6-bisphosphate (R00756, EC 2.7.1.11). Catalysed by 6-phosphofructokinase: PFK9 (PRELSG_0712900).
  D-Fructose 1,6-bisphosphate <=> D-Glyceraldehyde 3-phosphate. D-Fructose 1,6-bisphosphate <=> Glycerone phosphate + D-Glyceraldehyde 3-phosphate (R01068, EC 4.1.2.13). Catalysed by fructose-bisphosphate aldolase, class I: FBPA (PRELSG_1236200).
  D-Ribose 5-phosphate <=> 5-Phospho-alpha-D-ribose 1-diphosphate. ATP + D-Ribose 5-phosphate <=> AMP + 5-Phospho-alpha-D-ribose 1-diphosphate (R01049, EC 2.7.6.1). Catalysed by ribose-phosphate pyrophosphokinase: PRELSG_1200200, PRELSG_1203200.
  alpha-D-Glucose 6-phosphate <=> beta-D-Fructose 6-phosphate (R02740, EC 5.3.1.9). Catalysed by glucose-6-phosphate isomerase: GPI.
  alpha-D-Ribose 1-phosphate <=> D-Ribose 5-phosphate (R01057, EC 5.4.2.2). Catalysed by phosphoglucomutase: PRELSG_0810400, PRELSG_1001800.
  2-Deoxy-D-ribose 5-phosphate <=> D-Glyceraldehyde 3-phosphate. 2-Deoxy-D-ribose 5-phosphate <=> D-Glyceraldehyde 3-phosphate + Acetaldehyde (R01066, EC 4.1.2.4). Catalysed by deoxyribose-phosphate aldolase: PRELSG_0605200.

## Compounds on the reference map, across all species
Pyruvate; D-Glucose; D-Fructose 6-phosphate; D-Ribose 5-phosphate; D-Glyceraldehyde 3-phosphate; 5-Phospho-alpha-D-ribose 1-diphosphate; D-Ribose; 3-Phospho-D-glycerate; D-Glucono-1,5-lactone; D-Ribulose 5-phosphate; 2-Dehydro-3-deoxy-D-gluconate; beta-D-Glucose; D-Xylulose 5-phosphate; D-Gluconic acid; D-Glycerate; D-Erythrose 4-phosphate; 6-Phospho-D-gluconate; D-Fructose 1,6-bisphosphate; D-Glyceraldehyde; alpha-D-Ribose 1-phosphate; 2-Phospho-D-glycerate; alpha-D-Glucose 6-phosphate; 2-Deoxy-D-ribose 1-phosphate; 2-Deoxy-D-ribose 5-phosphate; D-Ribose 1,5-bisphosphate; beta-D-Glucose 6-phosphate; D-Ribulose 1,5-bisphosphate; 6-Phospho-2-dehydro-D-gluconate; D-Glucono-1,5-lactone 6-phosphate; Deoxyribose; Sedoheptulose; 2-Amino-2-deoxy-D-gluconate; 2-Dehydro-3-deoxy-6-phospho-D-gluconate; Sedoheptulose 7-phosphate; D-arabino-Hex-3-ulose 6-phosphate; 2-Keto-D-gluconic acid; D-Glucosaminate-6-phosphate

## Modules complete in this genome
  PRPP biosynthesis, ribose-5P => PRPP (M00005)
  Pentose phosphate pathway, oxidative phase, glucose-6P => ribulose-5P (M00006)

## Related pathways
  Glycolysis / Gluconeogenesis; Pentose and glucuronate interconversions; Galactose metabolism; Purine metabolism; Pyrimidine metabolism; Glyoxylate and dicarboxylate metabolism; Vitamin B6 metabolism
